Clusters of the STRING functional association network
Organism: Actinomyces gaoshouyii

Glycerolipid metabolic process, and NAD+ kinase activity: B6G06_00240 (DAGKc domain-containing protein); B6G06_03200 (1-acyl-sn-glycerol-3-phosphate acyltransferase); gpsA (Glycerol-3-phosphate dehydrogenase [NAD(P)+]); B6G06_05185 (1-acyl-sn-glycerol-3-phosphate acyltransferase); B6G06_05880 (Phosphatidate cytidylyltransferase); B6G06_09395 (PA-phosphatase)
Glycerol metabolic process, and glycerol-3-phosphate dehydrogenase complex: glpK (Glycerol kinase); B6G06_01675 (Aquaporin family protein); B6G06_01680 (Glycerol-3-phosphate dehydrogenase); B6G06_01820 (Dihydroxyacetone kinase subunit DhaK); B6G06_01825 (Dihydroxyacetone kinase subunit L)
Mixed, incl. Putative sugar-binding domain, and Haloacid dehalogenase-like hydrolase: B6G06_01685 (Transcriptional regulator); B6G06_01700 (Uncharacterized protein); B6G06_01705 (HAD family hydrolase); B6G06_01710 (Xylulose kinase); B6G06_01715 (Sn-glycerol-1-phosphate dehydrogenase); B6G06_01725 (Sugar-binding protein)
Ascorbate and aldarate metabolism, and pfkB family carbohydrate kinase: B6G06_01785 (Phosphotriesterase); B6G06_01790 (3-keto-L-gulonate-6-phosphate decarboxylase); B6G06_01795 (Xylulose 5-phosphate 3-epimerase); B6G06_01800 (2-keto-3-deoxygluconate kinase); B6G06_01805 (MFS transporter)
Mixed, incl. LUD domain, and Heavy-metal-associated domain: B6G06_01640 (Lactate utilization protein B/C); B6G06_01645 (Iron-sulfur cluster-binding protein); B6G06_01650 (Fe-S oxidoreductase); B6G06_01655 (L-lactate permease); B6G06_01660 (Heavy metal translocating P-type ATPase); B6G06_01665 (Transcriptional regulator); B6G06_09770 (HMA domain-containing protein); B6G06_09775 (ATPase P)
Mixed, incl. Inositol phosphate metabolism, and Sugar (and other) transporter: B6G06_02355 (YkuD domain-containing protein); B6G06_02525 (YkuD domain-containing protein); B6G06_03995 (S9 family peptidase); B6G06_06095 (MFS transporter); B6G06_06100 (Hydroxypyruvate isomerase); B6G06_06105 (Dehydrogenase); B6G06_06110 (LacI family transcriptional regulator); B6G06_06445 (Oxidoreductase); B6G06_06805 (Uncharacterized protein); B6G06_06810 (MFS transporter); B6G06_06815 (Protein iolH); iolG (Inositol 2-dehydrogenase); B6G06_06825 (2-keto-myo-inositol dehydratase); B6G06_06835 (3D-(3,5/4)-trihydroxycyclohexane-1,2-dione acylhydrolase (Decyclizing)); B6G06_06840 (5-deoxy-glucuronate isomerase); B6G06_06845 (Deoxyribose-phosphate aldolase); B6G06_06850 (5-dehydro-2-deoxygluconokinase); B6G06_06855 (GntR family transcriptional regulator); B6G06_06865 (Inositol 2-dehydrogenase); B6G06_06880 (Myo-inositol 2-dehydrogenase); B6G06_06885 (MFS transporter); B6G06_06890 (Myo-inosose-2 dehydratase); B6G06_06895 (MFS domain-containing protein); B6G06_06905 (Dehydrogenase); B6G06_06910 (Sugar phosphate isomerase); B6G06_08070 (Uncharacterized protein); B6G06_08660 (Alpha/beta hydrolase)
Inositol catabolic process, and Xylose isomerase-like TIM barrel: B6G06_06105 (Dehydrogenase); B6G06_06445 (Oxidoreductase); B6G06_06815 (Protein iolH); iolG (Inositol 2-dehydrogenase); B6G06_06825 (2-keto-myo-inositol dehydratase); B6G06_06835 (3D-(3,5/4)-trihydroxycyclohexane-1,2-dione acylhydrolase (Decyclizing)); B6G06_06840 (5-deoxy-glucuronate isomerase); B6G06_06845 (Deoxyribose-phosphate aldolase); B6G06_06850 (5-dehydro-2-deoxygluconokinase); B6G06_06855 (GntR family transcriptional regulator); B6G06_06865 (Inositol 2-dehydrogenase); B6G06_06880 (Myo-inositol 2-dehydrogenase); B6G06_06890 (Myo-inosose-2 dehydratase); B6G06_06905 (Dehydrogenase); B6G06_06910 (Sugar phosphate isomerase)
Inositol catabolic process, and Xylose isomerase-like TIM barrel: B6G06_06105 (Dehydrogenase); B6G06_06445 (Oxidoreductase); B6G06_06815 (Protein iolH); iolG (Inositol 2-dehydrogenase); B6G06_06825 (2-keto-myo-inositol dehydratase); B6G06_06865 (Inositol 2-dehydrogenase); B6G06_06880 (Myo-inositol 2-dehydrogenase); B6G06_06890 (Myo-inosose-2 dehydratase); B6G06_06905 (Dehydrogenase); B6G06_06910 (Sugar phosphate isomerase)
Inositol phosphate metabolism: B6G06_06105 (Dehydrogenase); iolG (Inositol 2-dehydrogenase); B6G06_06825 (2-keto-myo-inositol dehydratase); B6G06_06865 (Inositol 2-dehydrogenase); B6G06_06890 (Myo-inosose-2 dehydratase)
Inositol phosphate metabolism, and Fructose-bisphosphate aldolase activity: B6G06_06835 (3D-(3,5/4)-trihydroxycyclohexane-1,2-dione acylhydrolase (Decyclizing)); B6G06_06840 (5-deoxy-glucuronate isomerase); B6G06_06845 (Deoxyribose-phosphate aldolase); B6G06_06850 (5-dehydro-2-deoxygluconokinase); B6G06_06855 (GntR family transcriptional regulator)
Sugar (and other) transporter, and Major Facilitator Superfamily: B6G06_03995 (S9 family peptidase); B6G06_06805 (Uncharacterized protein); B6G06_06810 (MFS transporter); B6G06_06885 (MFS transporter); B6G06_06895 (MFS domain-containing protein)
Mixed, incl. ABC transporters, and ATP-binding cassette (ABC) transporter complex: fbpC (Fe(3+) ions import ATP-binding protein FbpC); B6G06_00200 (Iron transporter permease); B6G06_00205 (Iron ABC transporter substrate-binding protein); B6G06_00340 (ABC transporter domain-containing protein); B6G06_00345 (Transport permease protein); B6G06_00365 (Thiamine ABC transporter substrate-binding protein); B6G06_00375 (ABC transporter ATP-binding protein); B6G06_00520 (Alpha/beta hydrolase); B6G06_00525 (ABC-type methionine transporter); B6G06_00530 (Metal ABC transporter permease); B6G06_00535 (Lipoprotein); B6G06_00895 (Iron-dependent repressor IdeR); B6G06_01235 (ABC transporter permease); B6G06_01240 (Multidrug ABC transporter ATP-binding protein); B6G06_01430 (Peptide ABC transporter substrate-binding protein); B6G06_01435 (ABC transporter permease); B6G06_01440 (Peptide ABC transporter permease); B6G06_01445 (ABC transporter ATP-binding protein); B6G06_02050 (Divalent metal cation transporter); B6G06_02785 (ABC transporter substrate-binding protein); B6G06_02790 (ABC transporter permease); B6G06_02795 (ABC transporter); B6G06_02800 (ABC transporter ATP-binding protein); B6G06_03525 (Glutamate ABC transporter ATP-binding protein); B6G06_03530 (Tat pathway signal protein); B6G06_03535 (Amino acid ABC transporter permease); B6G06_03540 (ABC transporter permease); B6G06_03935 (Ectoine/hydroxyectoine ABC transporter ATP-binding protein EhuA); B6G06_03940 (ABC transporter permease); B6G06_03945 (ABC transporter substrate-binding protein); B6G06_04435 (Hydrogenase); B6G06_04440 (Myristoyl transferase); B6G06_04810 (ATPase); B6G06_05265 (Uncharacterized protein); B6G06_05295 (Transcriptional repressor); B6G06_05300 (Uncharacterized protein); B6G06_05360 (Transport permease protein); B6G06_05365 (Multidrug ABC transporter ATP-binding protein); B6G06_05540 (Transporter); B6G06_06115 (Glycine/betaine ABC transporter); B6G06_06120 (ABC transporter permease); B6G06_06125 (ABC transporter permease); B6G06_06130 (ABC transporter ATP-binding protein); B6G06_06315 (GntR family transcriptional regulator); B6G06_06335 (ABC transporter permease); B6G06_06340 (ABC transporter ATP-binding protein); B6G06_06500 (Zinc ABC transporter permease); B6G06_06505 (Zinc ABC transporter permease); B6G06_06510 (ABC transporter ATP-binding protein); B6G06_06515 (Zinc ABC transporter substrate-binding protein); B6G06_07930 (ABC transporter domain-containing protein); B6G06_07935 (ABC transporter permease); B6G06_07940 (Uncharacterized protein); B6G06_07945 (Zinc ABC transporter substrate-binding protein); B6G06_08145 (ABC transporter ATP-binding protein); B6G06_08150 (ABC transporter permease); B6G06_08155 (NMT1 domain-containing protein)
Mixed, incl. ABC transporters, and ATP-binding cassette (ABC) transporter complex: fbpC (Fe(3+) ions import ATP-binding protein FbpC); B6G06_00200 (Iron transporter permease); B6G06_00205 (Iron ABC transporter substrate-binding protein); B6G06_00340 (ABC transporter domain-containing protein); B6G06_00345 (Transport permease protein); B6G06_00365 (Thiamine ABC transporter substrate-binding protein); B6G06_00375 (ABC transporter ATP-binding protein); B6G06_00520 (Alpha/beta hydrolase); B6G06_00525 (ABC-type methionine transporter); B6G06_00530 (Metal ABC transporter permease); B6G06_00535 (Lipoprotein); B6G06_00895 (Iron-dependent repressor IdeR); B6G06_01430 (Peptide ABC transporter substrate-binding protein); B6G06_01435 (ABC transporter permease); B6G06_01440 (Peptide ABC transporter permease); B6G06_01445 (ABC transporter ATP-binding protein); B6G06_02050 (Divalent metal cation transporter); B6G06_02785 (ABC transporter substrate-binding protein); B6G06_02790 (ABC transporter permease); B6G06_02795 (ABC transporter); B6G06_02800 (ABC transporter ATP-binding protein); B6G06_03525 (Glutamate ABC transporter ATP-binding protein); B6G06_03530 (Tat pathway signal protein); B6G06_03535 (Amino acid ABC transporter permease); B6G06_03540 (ABC transporter permease); B6G06_03935 (Ectoine/hydroxyectoine ABC transporter ATP-binding protein EhuA); B6G06_03940 (ABC transporter permease); B6G06_03945 (ABC transporter substrate-binding protein); B6G06_04435 (Hydrogenase); B6G06_04440 (Myristoyl transferase); B6G06_05295 (Transcriptional repressor); B6G06_05300 (Uncharacterized protein); B6G06_05360 (Transport permease protein); B6G06_05365 (Multidrug ABC transporter ATP-binding protein); B6G06_06115 (Glycine/betaine ABC transporter); B6G06_06120 (ABC transporter permease); B6G06_06125 (ABC transporter permease); B6G06_06130 (ABC transporter ATP-binding protein); B6G06_06315 (GntR family transcriptional regulator); B6G06_06500 (Zinc ABC transporter permease); B6G06_06505 (Zinc ABC transporter permease); B6G06_06510 (ABC transporter ATP-binding protein); B6G06_06515 (Zinc ABC transporter substrate-binding protein); B6G06_07930 (ABC transporter domain-containing protein); B6G06_07935 (ABC transporter permease); B6G06_07940 (Uncharacterized protein); B6G06_07945 (Zinc ABC transporter substrate-binding protein); B6G06_08145 (ABC transporter ATP-binding protein); B6G06_08150 (ABC transporter permease); B6G06_08155 (NMT1 domain-containing protein)
ABC transporters, and Peptide transport: fbpC (Fe(3+) ions import ATP-binding protein FbpC); B6G06_00200 (Iron transporter permease); B6G06_00205 (Iron ABC transporter substrate-binding protein); B6G06_00365 (Thiamine ABC transporter substrate-binding protein); B6G06_00375 (ABC transporter ATP-binding protein); B6G06_00520 (Alpha/beta hydrolase); B6G06_00525 (ABC-type methionine transporter); B6G06_00530 (Metal ABC transporter permease); B6G06_00535 (Lipoprotein); B6G06_01430 (Peptide ABC transporter substrate-binding protein); B6G06_01435 (ABC transporter permease); B6G06_01440 (Peptide ABC transporter permease); B6G06_01445 (ABC transporter ATP-binding protein); B6G06_02785 (ABC transporter substrate-binding protein); B6G06_02790 (ABC transporter permease); B6G06_02795 (ABC transporter); B6G06_02800 (ABC transporter ATP-binding protein); B6G06_03525 (Glutamate ABC transporter ATP-binding protein); B6G06_03530 (Tat pathway signal protein); B6G06_03535 (Amino acid ABC transporter permease); B6G06_03540 (ABC transporter permease); B6G06_03935 (Ectoine/hydroxyectoine ABC transporter ATP-binding protein EhuA); B6G06_03940 (ABC transporter permease); B6G06_03945 (ABC transporter substrate-binding protein); B6G06_04435 (Hydrogenase); B6G06_04440 (Myristoyl transferase); B6G06_06115 (Glycine/betaine ABC transporter); B6G06_06120 (ABC transporter permease); B6G06_06125 (ABC transporter permease); B6G06_06130 (ABC transporter ATP-binding protein); B6G06_08145 (ABC transporter ATP-binding protein); B6G06_08150 (ABC transporter permease); B6G06_08155 (NMT1 domain-containing protein)
Mixed, incl. Binding-protein-dependent transport system inner membrane component, and Organic cation transport: fbpC (Fe(3+) ions import ATP-binding protein FbpC); B6G06_00200 (Iron transporter permease); B6G06_00205 (Iron ABC transporter substrate-binding protein); B6G06_00365 (Thiamine ABC transporter substrate-binding protein); B6G06_00375 (ABC transporter ATP-binding protein); B6G06_01430 (Peptide ABC transporter substrate-binding protein); B6G06_01435 (ABC transporter permease); B6G06_01440 (Peptide ABC transporter permease); B6G06_01445 (ABC transporter ATP-binding protein); B6G06_02785 (ABC transporter substrate-binding protein); B6G06_02790 (ABC transporter permease); B6G06_02795 (ABC transporter); B6G06_02800 (ABC transporter ATP-binding protein); B6G06_03525 (Glutamate ABC transporter ATP-binding protein); B6G06_03530 (Tat pathway signal protein); B6G06_03535 (Amino acid ABC transporter permease); B6G06_03540 (ABC transporter permease); B6G06_03935 (Ectoine/hydroxyectoine ABC transporter ATP-binding protein EhuA); B6G06_03940 (ABC transporter permease); B6G06_03945 (ABC transporter substrate-binding protein); B6G06_04435 (Hydrogenase); B6G06_04440 (Myristoyl transferase); B6G06_08145 (ABC transporter ATP-binding protein); B6G06_08150 (ABC transporter permease); B6G06_08155 (NMT1 domain-containing protein)
Mixed, incl. Binding-protein-dependent transport system inner membrane component, and NMT1/THI5 like: B6G06_01430 (Peptide ABC transporter substrate-binding protein); B6G06_01435 (ABC transporter permease); B6G06_01440 (Peptide ABC transporter permease); B6G06_01445 (ABC transporter ATP-binding protein); B6G06_02785 (ABC transporter substrate-binding protein); B6G06_02790 (ABC transporter permease); B6G06_02795 (ABC transporter); B6G06_02800 (ABC transporter ATP-binding protein); B6G06_03525 (Glutamate ABC transporter ATP-binding protein); B6G06_03530 (Tat pathway signal protein); B6G06_03535 (Amino acid ABC transporter permease); B6G06_03540 (ABC transporter permease); B6G06_03935 (Ectoine/hydroxyectoine ABC transporter ATP-binding protein EhuA); B6G06_03940 (ABC transporter permease); B6G06_03945 (ABC transporter substrate-binding protein); B6G06_04435 (Hydrogenase); B6G06_04440 (Myristoyl transferase); B6G06_08145 (ABC transporter ATP-binding protein); B6G06_08150 (ABC transporter permease); B6G06_08155 (NMT1 domain-containing protein)
Binding-protein-dependent transport system inner membrane component, and Bacterial periplasmic substrate-binding proteins: B6G06_01430 (Peptide ABC transporter substrate-binding protein); B6G06_01435 (ABC transporter permease); B6G06_01440 (Peptide ABC transporter permease); B6G06_01445 (ABC transporter ATP-binding protein); B6G06_02785 (ABC transporter substrate-binding protein); B6G06_02790 (ABC transporter permease); B6G06_02795 (ABC transporter); B6G06_02800 (ABC transporter ATP-binding protein); B6G06_03525 (Glutamate ABC transporter ATP-binding protein); B6G06_03530 (Tat pathway signal protein); B6G06_03535 (Amino acid ABC transporter permease); B6G06_03540 (ABC transporter permease); B6G06_03935 (Ectoine/hydroxyectoine ABC transporter ATP-binding protein EhuA); B6G06_03940 (ABC transporter permease); B6G06_03945 (ABC transporter substrate-binding protein)
Peptide transport, and beta-Lactam resistance: B6G06_01430 (Peptide ABC transporter substrate-binding protein); B6G06_01435 (ABC transporter permease); B6G06_01440 (Peptide ABC transporter permease); B6G06_01445 (ABC transporter ATP-binding protein); B6G06_02785 (ABC transporter substrate-binding protein); B6G06_02790 (ABC transporter permease); B6G06_02795 (ABC transporter); B6G06_02800 (ABC transporter ATP-binding protein)
Mixed, incl. Bacterial periplasmic substrate-binding proteins, and ABC-type amino acid transporter activity: B6G06_03525 (Glutamate ABC transporter ATP-binding protein); B6G06_03530 (Tat pathway signal protein); B6G06_03535 (Amino acid ABC transporter permease); B6G06_03540 (ABC transporter permease); B6G06_03935 (Ectoine/hydroxyectoine ABC transporter ATP-binding protein EhuA); B6G06_03940 (ABC transporter permease); B6G06_03945 (ABC transporter substrate-binding protein)
RNA 2-O ribose methyltransferase substrate binding, and RNA pseudouridylate synthase: B6G06_00745 (23S rRNA (Guanosine(2251)-2'-O)-methyltransferase RlmB); obgE (GTPase Obg); rsfS (Ribosomal silencing factor RsfS); B6G06_03520 (RNA methyltransferase); B6G06_05620 (Pseudouridine synthase)
NMT1/THI5 like, and Binding-protein-dependent transport system inner membrane component: B6G06_04435 (Hydrogenase); B6G06_04440 (Myristoyl transferase); B6G06_08145 (ABC transporter ATP-binding protein); B6G06_08150 (ABC transporter permease); B6G06_08155 (NMT1 domain-containing protein)
Organic cation transport, and Bacterial extracellular solute-binding protein: fbpC (Fe(3+) ions import ATP-binding protein FbpC); B6G06_00200 (Iron transporter permease); B6G06_00205 (Iron ABC transporter substrate-binding protein); B6G06_00365 (Thiamine ABC transporter substrate-binding protein); B6G06_00375 (ABC transporter ATP-binding protein)
Mixed, incl. ABC 3 transport family, and Zinc ion transport: B6G06_00340 (ABC transporter domain-containing protein); B6G06_00345 (Transport permease protein); B6G06_05300 (Uncharacterized protein); B6G06_05360 (Transport permease protein); B6G06_05365 (Multidrug ABC transporter ATP-binding protein); B6G06_06500 (Zinc ABC transporter permease); B6G06_06505 (Zinc ABC transporter permease); B6G06_06510 (ABC transporter ATP-binding protein); B6G06_06515 (Zinc ABC transporter substrate-binding protein); B6G06_07930 (ABC transporter domain-containing protein); B6G06_07935 (ABC transporter permease); B6G06_07940 (Uncharacterized protein); B6G06_07945 (Zinc ABC transporter substrate-binding protein)
ABC 3 transport family, and Zinc ion transport: B6G06_06500 (Zinc ABC transporter permease); B6G06_06505 (Zinc ABC transporter permease); B6G06_06510 (ABC transporter ATP-binding protein); B6G06_06515 (Zinc ABC transporter substrate-binding protein); B6G06_07930 (ABC transporter domain-containing protein); B6G06_07935 (ABC transporter permease); B6G06_07940 (Uncharacterized protein); B6G06_07945 (Zinc ABC transporter substrate-binding protein)
Mixed, incl. ABC-2 family transporter protein, and Response to antibiotic: B6G06_00340 (ABC transporter domain-containing protein); B6G06_00345 (Transport permease protein); B6G06_05300 (Uncharacterized protein); B6G06_05360 (Transport permease protein); B6G06_05365 (Multidrug ABC transporter ATP-binding protein)
Mixed, incl. Sodium/hydrogen exchanger family, and E1-E2 ATPase: B6G06_01235 (ABC transporter permease); B6G06_01240 (Multidrug ABC transporter ATP-binding protein); B6G06_04810 (ATPase); B6G06_05265 (Uncharacterized protein); B6G06_05540 (Transporter)
Mixed, incl. ABC-type maltose transporter activity, and Bacterial extracellular solute-binding protein: B6G06_00760 (Sugar ABC transporter ATP-binding protein); B6G06_02135 (ABC transporter substrate-binding protein); B6G06_02140 (Sugar ABC transporter permease); B6G06_02145 (Sugar ABC transporter permease); B6G06_02565 (ABC transporter substrate-binding protein); B6G06_02570 (Sugar ABC transporter permease); B6G06_02575 (Sugar ABC transporter permease); B6G06_03060 (ABC transporter substrate-binding protein); B6G06_03065 (Sugar ABC transporter permease); B6G06_03070 (Sugar ABC transporter permease); B6G06_08440 (Uncharacterized protein); B6G06_08445 (Sugar ABC transporter permease); B6G06_08450 (ABC transporter permease); B6G06_08455 (ABC transporter substrate-binding protein)
Mixed, incl. ABC-type maltose transporter activity, and Bacterial extracellular solute-binding protein: B6G06_00760 (Sugar ABC transporter ATP-binding protein); B6G06_02135 (ABC transporter substrate-binding protein); B6G06_02140 (Sugar ABC transporter permease); B6G06_02145 (Sugar ABC transporter permease); B6G06_02565 (ABC transporter substrate-binding protein); B6G06_02570 (Sugar ABC transporter permease); B6G06_02575 (Sugar ABC transporter permease)
FecCD transport family, and Periplasmic binding protein: B6G06_01760 (Iron ABC transporter substrate-binding protein); B6G06_01765 (Iron ABC transporter permease); B6G06_01770 (Iron ABC transporter permease); B6G06_01775 (Iron ABC transporter ATP-binding protein); B6G06_07420 (Enterobactin ABC transporter permease); B6G06_07425 (Iron ABC transporter permease); B6G06_07430 (Iron-siderophore ABC transporter substrate-binding protein); fecE (Iron-dicitrate transporter ATP-binding subunit); B6G06_09820 (ABC transporter substrate-binding protein); B6G06_09825 (Iron ABC transporter permease); B6G06_09830 (ABC transporter permease); B6G06_09835 (Cobalamin/Fe3+-siderophore ABC transporter ATP-binding protein); B6G06_09840 (NADPH-dependent ferric siderophore reductase)
FecCD transport family, and Cellular response to iron ion starvation: B6G06_09820 (ABC transporter substrate-binding protein); B6G06_09825 (Iron ABC transporter permease); B6G06_09830 (ABC transporter permease); B6G06_09835 (Cobalamin/Fe3+-siderophore ABC transporter ATP-binding protein); B6G06_09840 (NADPH-dependent ferric siderophore reductase)
Mixed, incl. RF-1 domain, and Protein alkylation: pth (Peptidyl-tRNA hydrolase); ychF (Ribosome-binding ATPase YchF); prfA (Peptide chain release factor 1); prmC (Release factor glutamine methyltransferase); B6G06_06735 (Threonylcarbamoyl-AMP synthase)
Nickel cation binding, and Cobalt ion transport: B6G06_01450 (Biotin transporter); B6G06_06595 (Uncharacterized protein); B6G06_06600 (Uncharacterized protein); B6G06_06605 (ABC transporter domain-containing protein); ureA (Urease subunit gamma); ureB (Urease subunit beta); ureC (Urease subunit alpha); ureE (Urease accessory protein UreE); ureF (Urease accessory protein UreF); ureG (Urease accessory protein UreG); ureD (Urease accessory protein UreD); B6G06_06645 (Uncharacterized protein)
Nickel cation binding: ureA (Urease subunit gamma); ureB (Urease subunit beta); ureC (Urease subunit alpha); ureE (Urease accessory protein UreE); ureF (Urease accessory protein UreF); ureG (Urease accessory protein UreG); ureD (Urease accessory protein UreD)
Histidine kinase, and Helix_turn_helix, Lux Regulon: B6G06_00320 (Uncharacterized protein); B6G06_00325 (HisKA_3 domain-containing protein); B6G06_00330 (Uncharacterized protein); B6G06_00335 (HisKA_3 domain-containing protein); B6G06_01225 (DNA-binding response regulator); B6G06_01230 (HisKA_3 domain-containing protein); B6G06_06000 (Sodium:alanine symporter family protein); B6G06_06005 (Multidrug ABC transporter ATP-binding protein); B6G06_06010 (ABC transporter); B6G06_06015 (Two-component sensor histidine kinase); B6G06_06020 (DNA-binding response regulator); B6G06_06950 (ABC transporter permease); B6G06_06955 (ABC transporter ATP-binding protein); B6G06_06960 (DNA-binding response regulator); B6G06_06965 (Histidine kinase domain-containing protein)
Histidine kinase, and Helix_turn_helix, Lux Regulon: B6G06_00320 (Uncharacterized protein); B6G06_00325 (HisKA_3 domain-containing protein); B6G06_00330 (Uncharacterized protein); B6G06_00335 (HisKA_3 domain-containing protein); B6G06_01225 (DNA-binding response regulator); B6G06_01230 (HisKA_3 domain-containing protein); B6G06_06950 (ABC transporter permease); B6G06_06955 (ABC transporter ATP-binding protein); B6G06_06960 (DNA-binding response regulator); B6G06_06965 (Histidine kinase domain-containing protein)
Histidine kinase, and Helix_turn_helix, Lux Regulon: B6G06_00325 (HisKA_3 domain-containing protein); B6G06_00330 (Uncharacterized protein); B6G06_00335 (HisKA_3 domain-containing protein); B6G06_01225 (DNA-binding response regulator); B6G06_01230 (HisKA_3 domain-containing protein)
Mixed, incl. Alanine transport, and Histidine kinase: B6G06_06000 (Sodium:alanine symporter family protein); B6G06_06005 (Multidrug ABC transporter ATP-binding protein); B6G06_06010 (ABC transporter); B6G06_06015 (Two-component sensor histidine kinase); B6G06_06020 (DNA-binding response regulator)
Mixed, incl. Cellular response to aldehyde, and Mtb iron assimilation by chelation: B6G06_00435 (Multidrug ABC transporter ATP-binding protein); B6G06_00440 (Multidrug ABC transporter ATP-binding protein); B6G06_00445 (DEAD/DEAH box helicase); B6G06_00450 (DUF2726 domain-containing protein); B6G06_00455 (Uncharacterized protein); B6G06_00460 (Phosphoribulokinase); B6G06_00465 (LacI family transcriptional regulator); B6G06_00480 (LssY_C domain-containing protein); B6G06_00485 (Uncharacterized protein); B6G06_01335 (Uncharacterized protein); B6G06_01340 (Uncharacterized protein); B6G06_06800 (Alcohol dehydrogenase)
